Organism: Litoreibacter arenae DSM 19593. Proteins placed by automatic annotation (unreviewed entries).

Sub-pathway: dimethylallyl diphosphate from (2E)-4-hydroxy-3-methylbutenyl diphosphate
Step 1 of 1: 4-hydroxy-3-methylbut-2-enyl diphosphate reductase (EC 1.17.7.4). Genes: ispH (thalar_02677, S9QBF1)
  isopentenyl diphosphate + 2 oxidized [2Fe-2S]-[ferredoxin] + H2O = (2E)-4-hydroxy-3-methylbut-2-enyl diphosphate + 2 reduced [2Fe-2S]-[ferredoxin] + 2 H(+) [RHEA:24488]
  dimethylallyl diphosphate + 2 oxidized [2Fe-2S]-[ferredoxin] + H2O = (2E)-4-hydroxy-3-methylbut-2-enyl diphosphate + 2 reduced [2Fe-2S]-[ferredoxin] + 2 H(+) [RHEA:24825]

Sub-pathway: dimethylallyl diphosphate from isopentenyl diphosphate
Step 1 of 1: isopentenyl-diphosphate Delta-isomerase (EC 5.3.3.2). Genes: idi (thalar_03235, S9Q821)
  isopentenyl diphosphate = dimethylallyl diphosphate [RHEA:23284]

Pathway: dimethylallyl diphosphate biosynthesis (isoprenoid biosynthesis) in Litoreibacter arenae DSM 19593.
